Pathway: Vancomycin resistance - Corynebacterium rouxii
KEGG pathway crf01502
Organism: Corynebacterium rouxii (Prokaryotes > Bacteria > Actinomycetota > Corynebacterium)
Genes are placed on KEGG's reference pathway by orthology. The organism may not use every step.
Only part of this genome's gene assignments is listed here.
Class: Human Diseases > Drug resistance: antimicrobial

## Genes
* FRC0190_01624: phospho-N-acetylmuramoyl-pentapeptide-transferase [K01000; EC 2.7.8.13]
* FRC0190_00568: alanine racemase [K01775; EC 5.1.1.1]
* FRC0190_01101: D-alanine--D-alanine ligase [K01921; EC 6.3.2.4]
* FRC0190_01625: UDP-N-acetylmuramoyl-tripeptide--D-alanyl-D-alanine ligase [K01929; EC 6.3.2.10]
* FRC0190_01621: undecaprenyldiphospho-muramoylpentapeptide beta-N-acetylglucosaminyltransferase [K02563; EC 2.4.1.227]
